5-phospho-alpha-D-ribose 1-diphosphate biosynthesis in Roseburia faecis

Class: Metabolic intermediate biosynthesis. Proteins placed by automatic annotation (unreviewed entries).

Member: phosphopentomutase (EC 5.4.2.7). Genes: deoB (M72_09451, A0A0M6WUI0)
  2-deoxy-alpha-D-ribose 1-phosphate = 2-deoxy-D-ribose 5-phosphate [RHEA:27658]
  alpha-D-ribose 1-phosphate = D-ribose 5-phosphate [RHEA:18793]
